Organism: uncultured Gellertiella, genome GCF_963457605.1 (Alphaproteobacteria); 11 of 12 orthologous groups of one pathway present.

- ArgJ, Glutamate N-acetyltransferase (ornithine transacetylase) (COG1364; EC 2.3.1.1;EC 2.3.1.35): R2K59_RS09125 (WP_316656661.1, 413 aa)
- ArgB, N-acetylglutamate kinase (COG0548; EC 2.7.2.8): R2K59_RS13230 (WP_316651998.1, 295 aa)
- ArgC, N-acetyl-gamma-glutamylphosphate reductase (COG0002; EC 1.2.1.38): R2K59_RS17950 (WP_316653544.1, 310 aa)
- ArgD, Acetylornithine aminotransferase (COG0160; EC 2.6.1.11): R2K59_RS00325 (WP_316650673.1, 777 aa), R2K59_RS07415 (WP_316656028.1, 1009 aa), R2K59_RS12325 (WP_316651605.1, 427 aa), R2K59_RS12415 (WP_316651644.1, 975 aa)
- ArgD, Acetylornithine aminotransferase (COG4992; EC 2.6.1.11;EC 2.6.1.17): R2K59_RS13465 (WP_316652085.1, 399 aa)
- ArgE, Acetylornithine deacetylase (COG0624; EC 3.5.1.16): R2K59_RS05795 (WP_316655471.1, 417 aa), R2K59_RS11575 (WP_316651360.1, 461 aa), R2K59_RS12860 (WP_316651846.1, 419 aa), R2K59_RS13180 (WP_316651977.1, 399 aa)
- CarA, Carbamoylphosphate synthase small subunit (COG0505; EC 6.3.5.5): R2K59_RS04700 (WP_316655142.1, 401 aa)
- CarB, Carbamoylphosphate synthase large subunit (COG0458; EC 6.3.5.5): R2K59_RS04720 (WP_316655146.1, 1165 aa)
- ArgF, Ornithine carbamoyltransferase (COG0078; EC 2.1.3.3): R2K59_RS07810 (WP_316656167.1, 333 aa), R2K59_RS13470 (WP_316652088.1, 305 aa)
- ArgG, Argininosuccinate synthase (COG0137; EC 6.3.4.5): R2K59_RS09405 (WP_316656765.1, 407 aa)
- ArgH, Argininosuccinate lyase (COG0165; EC 4.3.2.1): R2K59_RS08655 (WP_316656495.1, 467 aa)
Not found in this genome: ArgA (COG1246)

Pathway or system: Arginine biosynthesis.
